Type II secretion/Type IV pili in Cyanobium gracile PCC 6307

Genome GCF_000316515.1 (Cyanobacteriota); 9 of 27 orthologous groups present.

- GspD, Type II/type III secretion systems/type IV pilus secretin GspD/PulD/PilQ/YscC/InvG/EscC/HrcC,GspD/ SctC family (COG1450): CYAGR_RS12990 (WP_015110291.1, 742 aa)
- GspE, Type II secretion system/type IV pilus assembly ATPase GspE/PulE/PilB (COG2804): CYAGR_RS11010 (WP_015109888.1, 485 aa)
- GspF, Type II secretion system/type IV pilus membrane platform protein GspF/PulF/PilC (COG1459): CYAGR_RS11020 (WP_015109889.1, 416 aa)
- GspL, Type II secretion system/type IV pilus alignment protein GspL/PulL/PilM (COG4972): CYAGR_RS12970 (WP_043325868.1, 292 aa)
- GspM, Type II secretion system/type IV pilus alignment protein GspM/PulM/PilN (COG3166): CYAGR_RS12975 (WP_015110289.1, 240 aa)
- GspO, Type II secretion system/type IV prepilin peptidase GspO/PulO/PilD (COG1989): CYAGR_RS03405 (WP_015108371.1, 283 aa)
- GspO, Type II secretion system/type IV prepilin peptidase GspO/PulO/PilD (COG2165): CYAGR_RS19385 (WP_281104613.1, 118 aa)
- PilF, Type IV pilus assembly pilotin PilF, contains TPR repeats (COG3063): CYAGR_RS13875 (WP_015110471.1, 397 aa)
- PilT, Type IV pilus retraction ATPase PilT/PilU (COG2805): CYAGR_RS15375 (WP_051017153.1, 361 aa)
Not found in this genome: EpsS (COG6003), FimT (COG4970), GspC (COG3031), GspN (COG6001), GspS (COG6002), ComE (COG4796), PulJ (COG4795), PilO (COG3167), FimV (COG3170), PilA (COG4969), PilE (COG4968), PilJ (COG6004), PilV (COG4967), PilW (COG4966), PilX (COG4726), PilY1 (COG3419), PilX2 (COG6006), PilY2 (COG6005)
